Methionine Metabolism in Desulfotomaculum reducens MI 1
Subsystem of EMBL GEMs Desulfotomaculum reducens MI 1, a genome-scale metabolic model of Desulfotomaculum reducens MI 1. It holds 5 reactions and 4 genes.
The model file names no subsystems; reactions are grouped by the subsystem or pathway that their identifiers have in BiGG, VMH, KEGG or MetaCyc, so a group may be only a fragment of its pathway.

1. Adenosylhomocysteinase, EC 3.3.1.1
   S-Adenosyl-L-homocysteine + H2O <=> Adenosine + L-Homocysteine  (cytosol)
   Genes: WP_011878386.1

2. Methionine synthase, EC 2.1.1.13
   5-Methyltetrahydrofolate + L-Homocysteine => H+ + L-Methionine + 5,6,7,8-Tetrahydrofolate  (cytosol)
   Genes: WP_011878090.1 or WP_011878524.1

3. Methionine adenosyltransferase, EC 2.5.1.6
   ATP + H2O + L-Methionine => S-Adenosyl-L-methionine + Phosphate + Diphosphate  (cytosol)
   Genes: WP_011879387.1

4. Cytosine 5 methyltransferase, EC 2.1.1.37
   S-Adenosyl-L-methionine + Cytosine <=> S-Adenosyl-L-homocysteine + H+ + 5-Methylcytosine  (cytosol)

5. METS, EC 2.1.1.13
   5-Methyltetrahydrofolate + L-Homocysteine => L-Methionine + 5,6,7,8-Tetrahydrofolate  (cytosol)
   Genes: WP_011878090.1

Genes: WP_011878386.1, WP_011879387.1, WP_011878090.1, WP_011878524.1